One subsystem of EMBL GEMs Bizionia paragorgiae DSM 23842, a genome-scale metabolic model of Bizionia paragorgiae DSM 23842: 124 reactions and 35 genes.
The model file names no subsystems; reactions are grouped by the subsystem or pathway that their identifiers have in BiGG, VMH, KEGG or MetaCyc, so a group may be only a fragment of its pathway.

- Acetoacetyl-ACP + H+ + Nicotinamide adenine dinucleotide phosphate - reduced ⇌ (3R)-3-Hydroxyacyl-[acyl-carrier protein] + Nicotinamide adenine dinucleotide phosphate in the cytosol. 3-oxoacyl-[acyl-carrier-protein] reductase (n-C4:0) (EC 1.1.1.100), encoded by WP_092133500.1 or WP_092134338.1 or WP_092134621.1.
- (3R)-3-Hydroxyacyl-[acyl-carrier protein] → But-2-enoyl-[acyl-carrier protein] + H2O in the cytosol. 3-hydroxyacyl-[acyl-carrier-protein] dehydratase (n-C4:0) (EC 4.2.1.58), no gene assigned.
- But-2-enoyl-[acyl-carrier protein] + H+ + Nicotinamide adenine dinucleotide - reduced → Butyryl-ACP (n-C4:0ACP) + Nicotinamide adenine dinucleotide in the cytosol. Enoyl-[acyl-carrier-protein] reductase (NADH) (n-C4:0) (EC 2.3.1.-), encoded by WP_092131018.1 or WP_092133277.1.
- Butyryl-ACP (n-C4:0ACP) + H+ + Malonyl-[acyl-carrier protein] → 3-Oxohexanoyl-[acyl-carrier protein] + Acyl carrier protein + CO2 in the cytosol. 3-oxoacyl-[acyl-carrier-protein] synthase (n-C6:0) (EC 2.3.1.86), encoded by WP_092131071.1 or WP_092135945.1 or WP_092136071.1.
- 3-Oxohexanoyl-[acyl-carrier protein] + H+ + Nicotinamide adenine dinucleotide phosphate - reduced ⇌ (R)-3-Hydroxyhexanoyl-[acyl-carrier protein] + Nicotinamide adenine dinucleotide phosphate in the cytosol. 3-oxoacyl-[acyl-carrier-protein] reductase (n-C6:0) (EC 2.3.1.86), encoded by WP_092133500.1 or WP_092134338.1 or WP_092134621.1.
- (R)-3-Hydroxyhexanoyl-[acyl-carrier protein] → H2O + Trans-Hex-2-enoyl-[acyl-carrier protein] in the cytosol. 3-hydroxyacyl-[acyl-carrier-protein] dehydratase (n-C6:0) (EC 4.2.1.59), no gene assigned.
- H+ + Nicotinamide adenine dinucleotide - reduced + Trans-Hex-2-enoyl-[acyl-carrier protein] → Hexanoyl-ACP (n-C6:0ACP) + Nicotinamide adenine dinucleotide in the cytosol. Enoyl-[acyl-carrier-protein] reductase (NADH) (n-C6:0) (EC 2.3.1.-), encoded by WP_092131018.1 or WP_092133277.1.
- H+ + Hexanoyl-ACP (n-C6:0ACP) + Malonyl-[acyl-carrier protein] → 3-Oxooctanoyl-[acyl-carrier protein] + Acyl carrier protein + CO2 in the cytosol. 3-oxoacyl-[acyl-carrier-protein] synthase (n-C8:0) (EC 2.3.1.86), encoded by WP_092131071.1 or WP_092135945.1 or WP_092136071.1.
- 3-Oxooctanoyl-[acyl-carrier protein] + H+ + Nicotinamide adenine dinucleotide phosphate - reduced ⇌ (R)-3-Hydroxyoctanoyl-[acyl-carrier protein] + Nicotinamide adenine dinucleotide phosphate in the cytosol. 3-oxoacyl-[acyl-carrier-protein] reductase (n-C8:0) (EC 2.3.1.86), encoded by WP_092133500.1 or WP_092134338.1 or WP_092134621.1.
- (R)-3-Hydroxyoctanoyl-[acyl-carrier protein] → H2O + Trans-Oct-2-enoyl-[acyl-carrier protein] in the cytosol. 3-hydroxyacyl-[acyl-carrier-protein] dehydratase (n-C8:0) (EC 4.2.1.59), no gene assigned.
- H+ + Nicotinamide adenine dinucleotide - reduced + Trans-Oct-2-enoyl-[acyl-carrier protein] → Nicotinamide adenine dinucleotide + Octanoyl-ACP (n-C8:0ACP) in the cytosol. Enoyl-[acyl-carrier-protein] reductase (NADH) (n-C8:0) (EC 2.3.1.-), encoded by WP_092131018.1 or WP_092133277.1.
- H+ + Malonyl-[acyl-carrier protein] + Octanoyl-ACP (n-C8:0ACP) → 3-Oxodecanoyl-[acyl-carrier protein] + Acyl carrier protein + CO2 in the cytosol. 3-oxoacyl-[acyl-carrier-protein] synthase (n-C10:0) (EC 2.3.1.86), encoded by WP_092131071.1 or WP_092135945.1 or WP_092136071.1.
- 3-Oxodecanoyl-[acyl-carrier protein] + H+ + Nicotinamide adenine dinucleotide phosphate - reduced ⇌ (R)-3-Hydroxydecanoyl-[acyl-carrier protein] + Nicotinamide adenine dinucleotide phosphate in the cytosol. 3-oxoacyl-[acyl-carrier-protein] reductase (n-C10:0) (EC 2.3.1.86), encoded by WP_092133500.1 or WP_092134338.1 or WP_092134621.1.
- (R)-3-Hydroxydecanoyl-[acyl-carrier protein] → H2O + Trans-Dec-2-enoyl-[acyl-carrier protein] in the cytosol. 3-hydroxyacyl-[acyl-carrier-protein] dehydratase (n-C10:0) (EC 4.2.1.59), no gene assigned.
- H+ + Nicotinamide adenine dinucleotide - reduced + Trans-Dec-2-enoyl-[acyl-carrier protein] → Decanoyl-ACP (n-C10:0ACP) + Nicotinamide adenine dinucleotide in the cytosol. Enoyl-[acyl-carrier-protein] reductase (NADH) (n-C10:0) (EC 2.3.1.-), encoded by WP_092131018.1 or WP_092133277.1.
- Decanoyl-ACP (n-C10:0ACP) + H+ + Malonyl-[acyl-carrier protein] → 3-Oxododecanoyl-[acyl-carrier protein] + Acyl carrier protein + CO2 in the cytosol. 3-oxoacyl-[acyl-carrier-protein] synthase (n-C12:0) (EC 2.3.1.86), encoded by WP_092131071.1 or WP_092135945.1 or WP_092136071.1.
- 3-Oxododecanoyl-[acyl-carrier protein] + H+ + Nicotinamide adenine dinucleotide phosphate - reduced ⇌ (R)-3-Hydroxydodecanoyl-[acyl-carrier protein] + Nicotinamide adenine dinucleotide phosphate in the cytosol. 3-oxoacyl-[acyl-carrier-protein] reductase (n-C12:0) (EC 2.3.1.86), encoded by WP_092133500.1 or WP_092134338.1 or WP_092134621.1.
- (R)-3-Hydroxydodecanoyl-[acyl-carrier protein] → H2O + Trans-Dodec-2-enoyl-[acyl-carrier protein] in the cytosol. 3-hydroxyacyl-[acyl-carrier-protein] dehydratase (n-C12:0) (EC 4.2.1.59), no gene assigned.
- H+ + Nicotinamide adenine dinucleotide - reduced + Trans-Dodec-2-enoyl-[acyl-carrier protein] → Dodecanoyl-ACP (n-C12:0ACP) + Nicotinamide adenine dinucleotide in the cytosol. Enoyl-[acyl-carrier-protein] reductase (NADH) (n-C12:0) (EC 2.3.1.-), encoded by WP_092131018.1 or WP_092133277.1.
- Dodecanoyl-ACP (n-C12:0ACP) + H+ + Malonyl-[acyl-carrier protein] → 3-Oxotetradecanoyl-[acyl-carrier protein] + Acyl carrier protein + CO2 in the cytosol. 3-oxoacyl-[acyl-carrier-protein] synthase (n-C14:0) (EC 2.3.1.86), encoded by WP_092131071.1 or WP_092135945.1 or WP_092136071.1.
- 3-Oxotetradecanoyl-[acyl-carrier protein] + H+ + Nicotinamide adenine dinucleotide phosphate - reduced ⇌ (R)-3-Hydroxytetradecanoyl-[acyl-carrier protein] + Nicotinamide adenine dinucleotide phosphate in the cytosol. 3-oxoacyl-[acyl-carrier-protein] reductase (n-C14:0) (EC 2.3.1.86), encoded by WP_092133500.1 or WP_092134338.1 or WP_092134621.1.
- (R)-3-Hydroxytetradecanoyl-[acyl-carrier protein] → H2O + Trans-Tetradec-2-enoyl-[acyl-carrier protein] in the cytosol. 3-hydroxyacyl-[acyl-carrier-protein] dehydratase (n-C14:0) (EC 4.2.1.59), no gene assigned.
- H+ + Nicotinamide adenine dinucleotide - reduced + Trans-Tetradec-2-enoyl-[acyl-carrier protein] → Myristoyl-ACP (n-C14:0ACP) + Nicotinamide adenine dinucleotide in the cytosol. Enoyl-[acyl-carrier-protein] reductase (NADH) (n-C14:0) (EC 2.3.1.-), encoded by WP_092131018.1 or WP_092133277.1.
- H+ + Malonyl-[acyl-carrier protein] + Myristoyl-ACP (n-C14:0ACP) → 3-Oxohexadecanoyl-[acyl-carrier protein] + Acyl carrier protein + CO2 in the cytosol. 3-oxoacyl-[acyl-carrier-protein] synthase (n-C16:0) (EC 2.3.1.86), encoded by WP_092131071.1 or WP_092135945.1 or WP_092136071.1.
- 3-Oxohexadecanoyl-[acyl-carrier protein] + H+ + Nicotinamide adenine dinucleotide phosphate - reduced ⇌ R-3-hydroxypalmitoyl-[acyl-carrier protein] + Nicotinamide adenine dinucleotide phosphate in the cytosol. 3-oxoacyl-[acyl-carrier-protein] reductase (n-C16:0) (EC 2.3.1.86), encoded by WP_092133500.1 or WP_092134338.1 or WP_092134621.1.
- R-3-hydroxypalmitoyl-[acyl-carrier protein] → H2O + Trans-Hexadec-2-enoyl-[acyl-carrier protein] in the cytosol. 3-hydroxyacyl-[acyl-carrier-protein] dehydratase (n-C16:0) (EC 4.2.1.59), no gene assigned.
- H+ + Nicotinamide adenine dinucleotide - reduced + Trans-Hexadec-2-enoyl-[acyl-carrier protein] → Nicotinamide adenine dinucleotide + Palmitoyl-ACP (n-C16:0ACP) in the cytosol. Enoyl-[acyl-carrier-protein] reductase (NADH) (n-C16:0) (EC 1.3.1.9), encoded by WP_092131018.1 or WP_092133277.1.
- H+ + Malonyl-[acyl-carrier protein] + Palmitoyl-ACP (n-C16:0ACP) → 3-Oxooctadecanoyl-[acyl-carrier protein] + Acyl carrier protein + CO2 in the cytosol. 3-oxoacyl-[acyl-carrier-protein] synthase (n-C18:0) (EC 2.3.1.41), encoded by WP_092131071.1 or WP_092135945.1 or WP_092136071.1.
- 3-Oxooctadecanoyl-[acyl-carrier protein] + H+ + Nicotinamide adenine dinucleotide phosphate - reduced ⇌ (R)-3-Hydroxyoctadecanoyl-[acyl-carrier protein] + Nicotinamide adenine dinucleotide phosphate in the cytosol. 3-oxoacyl-[acyl-carrier-protein] reductase (n-C18:0) (EC 1.1.1.100), encoded by WP_092133500.1 or WP_092134338.1 or WP_092134621.1.
- (R)-3-Hydroxyoctadecanoyl-[acyl-carrier protein] → H2O + Trans-octadec-2-enoyl-[acyl-carrier protein] in the cytosol. 3-hydroxyacyl-[acyl-carrier-protein] dehydratase (n-C18:0) (EC 4.2.1.61), no gene assigned.
- H+ + Nicotinamide adenine dinucleotide - reduced + Trans-octadec-2-enoyl-[acyl-carrier protein] → Nicotinamide adenine dinucleotide + Octadecanoyl-ACP (n-C18:0ACP) in the cytosol. Enoyl-[acyl-carrier-protein] reductase (NADH) (n-C18:0) (EC 1.3.1.9), encoded by WP_092131018.1 or WP_092133277.1.
- H+ + Nicotinamide adenine dinucleotide phosphate - reduced + Trans-octadec-2-enoyl-[acyl-carrier protein] → Nicotinamide adenine dinucleotide phosphate + Octadecanoyl-ACP (n-C18:0ACP) in the cytosol. Enoyl-[acyl-carrier-protein] reductase (NADPH) (n-C18:0) (EC 1.3.1.10), encoded by WP_092133277.1.
- Acyl carrier protein + ATP + Tetradecanoate (n-C14:0) → AMP + Myristoyl-ACP (n-C14:0ACP) + Diphosphate in the cytosol. Acyl-[acyl-carrier-protein] synthetase (n-C14:0) (EC 6.2.1.20), no gene assigned.
- H2O + Myristoyl-ACP (n-C14:0ACP) → Acyl carrier protein + H+ + Tetradecanoate (n-C14:0) in the cytosol. Fatty-acyl-ACP hydrolase (EC 3.1.2.14), encoded by WP_092133006.1.
- Acyl carrier protein + ATP + Tetradecenoate (n-C14:1) → AMP + Diphosphate + Cis-tetradec-7-enoyl-[acyl-carrier protein] (n-C14:1) in the cytosol. Acyl-[acyl-carrier-protein] synthetase  (n-C14:1) (EC 6.2.1.20), no gene assigned.
- H+ + Malonyl-[acyl-carrier protein] + Cis-tetradec-7-enoyl-[acyl-carrier protein] (n-C14:1) → 3-oxo-cis-palm-9-eoyl-[acyl-carrier protein] + Acyl carrier protein + CO2 in the cytosol. 3-oxoacyl-[acyl-carrier-protein] synthase (n-C16:1) (EC 2.3.1.41), encoded by WP_092131071.1 or WP_092135945.1 or WP_092136071.1.
- 3-oxo-cis-palm-9-eoyl-[acyl-carrier protein] + H+ + Nicotinamide adenine dinucleotide phosphate - reduced → (R)-3-hydroxy-cis-palm-9-eoyl-[acyl-carrier protein] + Nicotinamide adenine dinucleotide phosphate in the cytosol. 3-oxoacyl-[acyl-carrier-protein] reductase (n-C16:1) (EC 1.1.1.100), encoded by WP_092133500.1 or WP_092134338.1 or WP_092134621.1.
- (R)-3-hydroxy-cis-palm-9-eoyl-[acyl-carrier protein] → H2O + Trans-3-cis-9-palmitoleoyl-[acyl-carrier protein] in the cytosol. 3-hydroxyacyl-[acyl-carrier-protein] dehydratase (n-C16:1) (EC 4.2.1.61), no gene assigned.
- H+ + Nicotinamide adenine dinucleotide - reduced + Trans-3-cis-9-palmitoleoyl-[acyl-carrier protein] → Cis-hexadec-9-enoyl-[acyl-carrier protein] (n-C16:1) + Nicotinamide adenine dinucleotide in the cytosol. Enoyl-[acyl-carrier-protein] reductase (NADH) (n-C16:1) (EC 1.3.1.9), encoded by WP_092131018.1 or WP_092133277.1.
- H+ + Cis-hexadec-9-enoyl-[acyl-carrier protein] (n-C16:1) + Malonyl-[acyl-carrier protein] → 3-oxo-cis-vacc-11-enoyl-[acyl-carrier protein] + Acyl carrier protein + CO2 in the cytosol. 3-oxoacyl-[acyl-carrier-protein] synthase (n-C18:1) (EC 2.3.1.179), encoded by WP_092131071.1 or WP_092135945.1 or WP_092136071.1.
- 3-oxo-cis-vacc-11-enoyl-[acyl-carrier protein] + H+ + Nicotinamide adenine dinucleotide phosphate - reduced → (R)-3-hydroxy-cis-vacc-11-enoyl-[acyl-carrier protein] + Nicotinamide adenine dinucleotide phosphate in the cytosol. 3-oxoacyl-[acyl-carrier-protein] reductase (n-C18:1) (EC 1.1.1.100), encoded by WP_092133500.1 or WP_092134338.1 or WP_092134621.1.
- (R)-3-hydroxy-cis-vacc-11-enoyl-[acyl-carrier protein] → H2O + Trans-3-cis-11-vacceoyl-[acyl-carrier protein] in the cytosol. 3-hydroxyacyl-[acyl-carrier-protein] dehydratase (n-C18:1) (EC 4.2.1.61), no gene assigned.
- H+ + Nicotinamide adenine dinucleotide - reduced + Trans-3-cis-11-vacceoyl-[acyl-carrier protein] → Nicotinamide adenine dinucleotide + Cis-octadec-11-enoyl-[acyl-carrier protein] (n-C18:1) in the cytosol. Enoyl-[acyl-carrier-protein] reductase (NADH) (n-C18:1) (EC 1.3.1.9), encoded by WP_092131018.1 or WP_092133277.1.
- H+ + Nicotinamide adenine dinucleotide phosphate - reduced + Trans-3-cis-11-vacceoyl-[acyl-carrier protein] → Nicotinamide adenine dinucleotide phosphate + Cis-octadec-11-enoyl-[acyl-carrier protein] (n-C18:1) in the cytosol. Enoyl-[acyl-carrier-protein] reductase (NADPH) (n-C18:1) (EC 1.3.1.10), encoded by WP_092133277.1.
- Acyl carrier protein + ATP + Hexadecenoate (n-C16:1) → AMP + Cis-hexadec-9-enoyl-[acyl-carrier protein] (n-C16:1) + Diphosphate in the cytosol. Acyl-[acyl-carrier-protein] synthetase  (n-C16:1), no gene assigned.
- H2O + Cis-hexadec-9-enoyl-[acyl-carrier protein] (n-C16:1) → Acyl carrier protein + H+ + Hexadecenoate (n-C16:1) in the cytosol. Fatty-acyl-ACP hydrolase (EC 3.1.2.14), encoded by WP_092133006.1.
- Acyl carrier protein + ATP + Octadecanoate (n-C18:0) → AMP + Octadecanoyl-ACP (n-C18:0ACP) + Diphosphate in the cytosol. Acyl-[acyl-carrier-protein] synthetase  (n-C18:0) (EC 6.2.1.20), no gene assigned.
- Acyl carrier protein + ATP + Decanoate (n-C10:0) → AMP + Decanoyl-ACP (n-C10:0ACP) + Diphosphate in the cytosol. Acyl-[acyl-carrier-protein] synthetase  (n-C10:0) (EC 6.2.1.20), no gene assigned.
- Decanoyl-ACP (n-C10:0ACP) + H2O → Acyl carrier protein + Decanoate (n-C10:0) + H+ in the cytosol. Fatty-acyl-ACP hydrolase (EC 3.1.2.21), encoded by WP_092133006.1.
- Acyl carrier protein + ATP + Octanoate (n-C8:0) → AMP + Octanoyl-ACP (n-C8:0ACP) + Diphosphate in the cytosol. Acyl-[acyl-carrier-protein] synthetase  (n-C8:0) (EC 6.2.1.), no gene assigned.
- H2O + Octanoyl-ACP (n-C8:0ACP) → Acyl carrier protein + H+ + Octanoate (n-C8:0) in the cytosol. Fatty-acyl-ACP hydrolase (EC 3.1.2.21), encoded by WP_092133006.1.
- H+ + Nicotinamide adenine dinucleotide phosphate - reduced + Trans-3-cis-9-palmitoleoyl-[acyl-carrier protein] → Cis-hexadec-9-enoyl-[acyl-carrier protein] (n-C16:1) + Nicotinamide adenine dinucleotide phosphate in the cytosol. Enoyl-[acyl-carrier-protein] reductase (NADPH) (n-C16:1) (EC 1.3.1.10), encoded by WP_092133277.1.
- H2O + Cis-tetradec-7-enoyl-[acyl-carrier protein] (n-C14:1) → Acyl carrier protein + H+ + Tetradecenoate (n-C14:1) in the cytosol. Fatty-acyl-ACP hydrolase (EC 3.1.2.14), encoded by WP_092133006.1.
- H2O + Palmitoyl-ACP (n-C16:0ACP) → Acyl carrier protein + H+ + Hexadecanoate (n-C16:0) in the cytosol. Fatty-acyl-ACP hydrolase (EC 3.1.2.14), encoded by WP_092133006.1.
- H+ + Nicotinamide adenine dinucleotide phosphate - reduced + Trans-Hexadec-2-enoyl-[acyl-carrier protein] → Nicotinamide adenine dinucleotide phosphate + Palmitoyl-ACP (n-C16:0ACP) in the cytosol. Enoyl-[acyl-carrier-protein] reductase (NADPH) (n-C16:0) (EC 1.3.1.10), encoded by WP_092133277.1.
- H+ + Nicotinamide adenine dinucleotide phosphate - reduced + Trans-Tetradec-2-enoyl-[acyl-carrier protein] → Myristoyl-ACP (n-C14:0ACP) + Nicotinamide adenine dinucleotide phosphate in the cytosol. Enoyl-[acyl-carrier-protein] reductase (NADPH) (n-C14:0) (EC 2.3.1.86), encoded by WP_092133277.1.
- Dodecanoyl-ACP (n-C12:0ACP) + H2O → Acyl carrier protein + Dodecanoate (n-C12:0) + H+ in the cytosol. Fatty-acyl-ACP hydrolase (EC 3.1.2.21), encoded by WP_092133006.1.
- H+ + Nicotinamide adenine dinucleotide phosphate - reduced + Trans-Dodec-2-enoyl-[acyl-carrier protein] → Dodecanoyl-ACP (n-C12:0ACP) + Nicotinamide adenine dinucleotide phosphate in the cytosol. Enoyl-[acyl-carrier-protein] reductase (NADPH) (n-C12:0) (EC 2.3.1.86), encoded by WP_092133277.1.
- H+ + Nicotinamide adenine dinucleotide phosphate - reduced + Trans-Dec-2-enoyl-[acyl-carrier protein] → Decanoyl-ACP (n-C10:0ACP) + Nicotinamide adenine dinucleotide phosphate in the cytosol. Enoyl-[acyl-carrier-protein] reductase (NADPH) (n-C10:0) (EC 2.3.1.86), encoded by WP_092133277.1.
- Trans-Dec-2-enoyl-[acyl-carrier protein] ⇌ Cis-dec-3-enoyl-[acyl-carrier protein] (n-C10:1) in the cytosol. Trans-2-decenoyl-ACP isomerase, no gene assigned.
- Cis-dec-3-enoyl-[acyl-carrier protein] (n-C10:1) + H+ + Malonyl-[acyl-carrier protein] → 3-oxo-cis-dodec-5-enoyl-[acyl-carrier protein] + Acyl carrier protein + CO2 in the cytosol. 3-oxoacyl-[acyl-carrier-protein] synthase (n-C12:1) (EC 2.3.1.41), encoded by WP_092131071.1 or WP_092135945.1 or WP_092136071.1.
- 3-oxo-cis-dodec-5-enoyl-[acyl-carrier protein] + H+ + Nicotinamide adenine dinucleotide phosphate - reduced → (R)-3-hydroxy-cis-dodec-5-enoyl-[acyl-carrier protein] + Nicotinamide adenine dinucleotide phosphate in the cytosol. 3-oxoacyl-[acyl-carrier-protein] reductase (n-C12:1) (EC 1.1.1.100), encoded by WP_092133500.1 or WP_092134338.1 or WP_092134621.1.
- (R)-3-hydroxy-cis-dodec-5-enoyl-[acyl-carrier protein] → H2O + Trans-3-cis-5-dodecenoyl-[acyl-carrier protein] in the cytosol. 3-hydroxyacyl-[acyl-carrier-protein] dehydratase (n-C12:1) (EC 4.2.1.61), no gene assigned.
- H+ + Nicotinamide adenine dinucleotide - reduced + Trans-3-cis-5-dodecenoyl-[acyl-carrier protein] → Cis-dodec-5-enoyl-[acyl-carrier protein] (n-C12:1) + Nicotinamide adenine dinucleotide in the cytosol. Enoyl-[acyl-carrier-protein] reductase (NADH) (n-C12:1) (EC 1.3.1.9), encoded by WP_092131018.1 or WP_092133277.1.
- Cis-dodec-5-enoyl-[acyl-carrier protein] (n-C12:1) + H+ + Malonyl-[acyl-carrier protein] → 3-oxo-cis-myristol-7-eoyl-[acyl-carrier protein] + Acyl carrier protein + CO2 in the cytosol. 3-oxoacyl-[acyl-carrier-protein] synthase (n-C14:1) (EC 2.3.1.41), encoded by WP_092131071.1 or WP_092135945.1 or WP_092136071.1.
- 3-oxo-cis-myristol-7-eoyl-[acyl-carrier protein] + H+ + Nicotinamide adenine dinucleotide phosphate - reduced → (R)-3-hydroxy-cis-myristol-7-eoyl-[acyl-carrier protein] + Nicotinamide adenine dinucleotide phosphate in the cytosol. 3-oxoacyl-[acyl-carrier-protein] reductase (n-C14:1) (EC 1.1.1.100), encoded by WP_092133500.1 or WP_092134338.1 or WP_092134621.1.
- (R)-3-hydroxy-cis-myristol-7-eoyl-[acyl-carrier protein] → H2O + Trans-3-cis-7-myristoleoyl-[acyl-carrier protein] in the cytosol. 3-hydroxyacyl-[acyl-carrier-protein] dehydratase (n-C14:1) (EC 4.2.1.61), no gene assigned.
- H+ + Nicotinamide adenine dinucleotide - reduced + Trans-3-cis-7-myristoleoyl-[acyl-carrier protein] → Nicotinamide adenine dinucleotide + Cis-tetradec-7-enoyl-[acyl-carrier protein] (n-C14:1) in the cytosol. Enoyl-[acyl-carrier-protein] reductase (NADH) (n-C14:1) (EC 1.3.1.9), encoded by WP_092131018.1 or WP_092133277.1.
- H+ + Nicotinamide adenine dinucleotide phosphate - reduced + Trans-3-cis-7-myristoleoyl-[acyl-carrier protein] → Nicotinamide adenine dinucleotide phosphate + Cis-tetradec-7-enoyl-[acyl-carrier protein] (n-C14:1) in the cytosol. Enoyl-[acyl-carrier-protein] reductase (NADPH) (n-C14:1) (EC 1.3.1.10), encoded by WP_092133277.1.
- H+ + Nicotinamide adenine dinucleotide phosphate - reduced + Trans-3-cis-5-dodecenoyl-[acyl-carrier protein] → Cis-dodec-5-enoyl-[acyl-carrier protein] (n-C12:1) + Nicotinamide adenine dinucleotide phosphate in the cytosol. Enoyl-[acyl-carrier-protein] reductase (NADPH) (n-C12:1) (EC 1.3.1.10), encoded by WP_092133277.1.
- H+ + Nicotinamide adenine dinucleotide phosphate - reduced + Trans-Oct-2-enoyl-[acyl-carrier protein] → Nicotinamide adenine dinucleotide phosphate + Octanoyl-ACP (n-C8:0ACP) in the cytosol. Enoyl-[acyl-carrier-protein] reductase (NADPH) (n-C8:0) (EC 2.3.1.86), encoded by WP_092133277.1.
- H+ + Nicotinamide adenine dinucleotide phosphate - reduced + Trans-Hex-2-enoyl-[acyl-carrier protein] → Hexanoyl-ACP (n-C6:0ACP) + Nicotinamide adenine dinucleotide phosphate in the cytosol. Enoyl-[acyl-carrier-protein] reductase (NADPH) (n-C6:0) (EC 2.3.1.86), encoded by WP_092133277.1.
- But-2-enoyl-[acyl-carrier protein] + H+ + Nicotinamide adenine dinucleotide phosphate - reduced → Butyryl-ACP (n-C4:0ACP) + Nicotinamide adenine dinucleotide phosphate in the cytosol. Enoyl-[acyl-carrier-protein] reductase (NADPH) (n-C4:0) (EC 2.3.1.86), encoded by WP_092133277.1.
- 2 D-Alanine + ATP ⇌ ADP + D-Alanyl-D-alanine + H+ + Phosphate in the cytosol. D-alanine-D-alanine ligase (reversible) (EC 6.3.2.4), encoded by WP_092133743.1.
- D-Alanyl-D-alanine + ATP + UDP-N-acetylmuramoyl-L-alanyl-D-gamma-glutamyl-meso-2,6-diaminopimelate → ADP + H+ + Phosphate + UDP-N-acetylmuramoyl-L-alanyl-D-glutamyl-meso-2,6-diaminopimeloyl-D-alanyl-D-alanine in the cytosol. UDP-N-acetylmuramoyl-L-alanyl-D-glutamyl-meso-2,6-diaminopimeloyl-D-alanyl-D-alanine synthetase (EC 6.3.2.10), encoded by WP_092133492.1.
- Undecaprenyl phosphate + UDP-N-acetylmuramoyl-L-alanyl-D-glutamyl-meso-2,6-diaminopimeloyl-D-alanyl-D-alanine → Undecaprenyl-diphospho-N-acetylmuramoyl-L-alanyl-D-glutamyl-meso-2,6-diaminopimeloyl-D-alanyl-D-alanine + UMP in the cytosol. Phospho-N-acetylmuramoyl-pentapeptide-transferase (meso-2,6-diaminopimelate) (EC 2.7.8.13), encoded by WP_092134540.1.
- UDP-N-acetyl-D-glucosamine + Undecaprenyl-diphospho-N-acetylmuramoyl-L-alanyl-D-glutamyl-meso-2,6-diaminopimeloyl-D-alanyl-D-alanine → H+ + Undecaprenyl-diphospho-N-acetylmuramoyl-(N-acetylglucosamine)-L-ala-D-glu-meso-2,6-diaminopimeloyl-D-ala-D-ala + UDP in the cytosol. UDP-N-acetylglucosamine-N-acetylmuramyl-(pentapeptide)pyrophosphoryl-undecaprenol N-acetylglucosamine transferase (EC 2.4.1.227), encoded by WP_092134546.1.
- Decanoyl-CoA (n-C10:0CoA) + H2O → Coenzyme A + Decanoate (n-C10:0) + H+ in the cytosol. Fatty-acid-CoA thioesterase (decanoate) (EC 3.1.2.2), encoded by WP_092134365.1.
- Dodecanoyl-CoA (n-C12:0CoA) + H2O → Coenzyme A + Dodecanoate (n-C12:0) + H+ in the cytosol. Fatty-acid-CoA thioesterase (dodecanoate) (EC 3.1.2.2), encoded by WP_092134365.1.
- H2O + Tetradecanoyl-CoA (n-C14:0CoA) → Coenzyme A + H+ + Tetradecanoate (n-C14:0) in the cytosol. Fatty-acid-CoA thioesterase (tetradecanoate) (EC 3.1.2.2), encoded by WP_092131696.1 or WP_092134365.1.
- H2O + Palmitoyl-CoA (n-C16:0CoA) → Coenzyme A + H+ + Hexadecanoate (n-C16:0) in the cytosol. Fatty-acid-CoA thioesterase (hexadecanoate) (EC 3.1.2.22), encoded by WP_092131696.1 or WP_092134365.1.
- H2O + Octadecenoyl-CoA (n-C18:1CoA) → Coenzyme A + H+ + Octadecenoate (n-C18:1) in the cytosol. Fatty-acid-CoA thioesterase (octadecenoate), encoded by WP_092134365.1.
- H2O + Hexanoyl-CoA (n-C6:0CoA) → Coenzyme A + H+ + Hexanoate (n-C6:0) in the cytosol. Fatty-acid-CoA thioesterase (hexanoate), encoded by WP_092134365.1.
- H2O + Octanoyl-CoA (n-C8:0CoA) → Coenzyme A + H+ + Octanoate (n-C8:0) in the cytosol. Fatty-acid-CoA thioesterase (octanoate), encoded by WP_092134365.1.
- ATP [cytosol] + Coenzyme A [cytosol] + H+ [periplasm] + Tetradecenoate (n-C14:1) [periplasm] → AMP [cytosol] + H+ [cytosol] + Diphosphate [cytosol] + Tetradecenoyl-CoA (n-C14:1CoA) [cytosol]. Fatty-acid-CoA ligase (tetradecenoate transport via vectoral Co-A coupling), no gene assigned.
- H2O + Tetradecenoyl-CoA (n-C14:1CoA) → Coenzyme A + H+ + Tetradecenoate (n-C14:1) in the cytosol. Fatty-acid-CoA thioesterase (tetradecenoate), encoded by WP_092134365.1.
- ATP [cytosol] + Coenzyme A [cytosol] + H+ [periplasm] + Hexadecenoate (n-C16:1) [periplasm] → AMP [cytosol] + H+ [cytosol] + Hexadecenoyl-CoA (n-C16:1CoA) [cytosol] + Diphosphate [cytosol]. Fatty-acid-CoA ligase (hexadecenoate transport via vectoral Co-A coupling), no gene assigned.
- H2O + Hexadecenoyl-CoA (n-C16:1CoA) → Coenzyme A + H+ + Hexadecenoate (n-C16:1) in the cytosol. Fatty-acid-CoA thioesterase (hexadecenoate), encoded by WP_092131696.1 or WP_092134365.1.
- ATP [cytosol] + Coenzyme A [cytosol] + H+ [periplasm] + Octadecanoate (n-C18:0) [periplasm] → AMP [cytosol] + H+ [cytosol] + Diphosphate [cytosol] + Stearoyl-CoA (n-C18:0CoA) [cytosol]. Fatty-acid-CoA ligase (octadecanoate transport via vectoral Co-A coupling), no gene assigned.
- H2O + Stearoyl-CoA (n-C18:0CoA) → Coenzyme A + H+ + Octadecanoate (n-C18:0) in the cytosol. Fatty-acid-CoA thioesterase (octadecanoate) (EC 3.1.2.2), encoded by WP_092134365.1.
- Acetyl-CoA + D-Glucosamine 1-phosphate → N-Acetyl-D-glucosamine 1-phosphate + Coenzyme A + H+ in the cytosol. Glucosamine-1-phosphate N-acetyltransferase (EC 2.3.1.157), encoded by WP_092133222.1.
- N-Acetyl-D-glucosamine 1-phosphate + H+ + UTP → Diphosphate + UDP-N-acetyl-D-glucosamine in the cytosol. UDP-N-acetylglucosamine diphosphorylase (EC 2.7.7.23), encoded by WP_092133222.1.
- Phosphoenolpyruvate + UDP-N-acetyl-D-glucosamine → Phosphate + UDP-N-acetyl-3-O-(1-carboxyvinyl)-D-glucosamine in the cytosol. UDP-N-acetylglucosamine 1-carboxyvinyltransferase (EC 2.5.1.7), encoded by WP_092132635.1.
- H+ + Nicotinamide adenine dinucleotide phosphate - reduced + UDP-N-acetyl-3-O-(1-carboxyvinyl)-D-glucosamine → Nicotinamide adenine dinucleotide phosphate + UDP-N-acetylmuramate in the cytosol. UDP-N-acetylenolpyruvoylglucosamine reductase (EC 1.3.1.98), encoded by WP_092133958.1.
- L-Alanine + ATP + UDP-N-acetylmuramate → ADP + H+ + Phosphate + UDP-N-acetylmuramoyl-L-alanine in the cytosol. UDP-N-acetylmuramoyl-L-alanine synthetase (EC 6.3.2.8), encoded by WP_092133911.1 or WP_092134549.1.
- ATP + D-Glutamate + UDP-N-acetylmuramoyl-L-alanine → ADP + H+ + Phosphate + UDP-N-acetylmuramoyl-L-alanyl-D-glutamate in the cytosol. UDP-N-acetylmuramoyl-L-alanyl-D-glutamate synthetase (EC 6.3.2.9), encoded by WP_092134543.1.
- Meso-2,6-Diaminoheptanedioate + ATP + UDP-N-acetylmuramoyl-L-alanyl-D-glutamate → ADP + H+ + Phosphate + UDP-N-acetylmuramoyl-L-alanyl-D-gamma-glutamyl-meso-2,6-diaminopimelate in the cytosol. UDP-N-acetylmuramoyl-L-alanyl-D-glutamyl-meso-2,6-diaminopimelate synthetase (EC 6.3.2.13), encoded by WP_092134537.1.
- CTP + D-Glucose 1-phosphate + H+ ⇌ Diphosphate + CDP-glucose in the cytosol. Alpha-D-glucose cytidylyltransferase (EC 2.7.7.33), no gene assigned.
- CDP-glucose → H2O + CDP-4-dehydro-6-deoxy-D-glucose in the cytosol. CDP glucose 4 6 dehydratase (EC 4.2.1.45), no gene assigned.
- H+ + Nicotinamide adenine dinucleotide - reduced + CDP-4-dehydro-6-deoxy-D-glucose → H2O + Nicotinamide adenine dinucleotide + CDP-4-dehydro-3-6-dideoxy-D-glucose in the cytosol. CDP 4 dehydro 6 deoxyglucose reductase, no gene assigned.
- H+ + Nicotinamide adenine dinucleotide - reduced + CDP-4-dehydro-3-6-dideoxy-D-glucose → Nicotinamide adenine dinucleotide + CDP-abequose in the cytosol. CDP abequose synthase, no gene assigned.
- CDP-abequose + Undecaprenyl diphosphate galactose-rhamnose-mannose → CDP + H+ + Undecaprenyl diphosphate galactose-rhamnose-mannose-abequose in the cytosol. Abequosyl transferase, no gene assigned.
- Acetyl-CoA + Undecaprenyl diphosphate galactose-rhamnose-mannose-abequose → Coenzyme A + Undecaprenyl diphosphate galactose-rhamnose-mannose-abequose-acetyl in the cytosol. O-antigen Acetyl-Transferase, no gene assigned.
- DTTP + D-Glucose 1-phosphate + H+ → DTDPglucose + Diphosphate in the cytosol. Glucose-1-phosphate thymidylyltransferase (EC 2.7.7.24), encoded by WP_092135062.1.
- DTDPglucose → DTDP-4-dehydro-6-deoxy-D-glucose + H2O in the cytosol. DTDPglucose 4,6-dehydratase (EC 4.2.1.46), encoded by WP_092131818.1 or WP_092135070.1.
- DTDP-4-dehydro-6-deoxy-D-glucose → DTDP-4-dehydro-6-deoxy-L-mannose in the cytosol. DTDP-4-dehydrorhamnose 3,5-epimerase (EC 5.1.3.13), encoded by WP_092131813.1.
- DTDP-4-dehydro-6-deoxy-L-mannose + H+ + Nicotinamide adenine dinucleotide phosphate - reduced → DTDP-L-rhamnose + Nicotinamide adenine dinucleotide phosphate in the cytosol. DTDP-4-dehydrorhamnose reductase (EC 1.1.1.133), encoded by WP_092135065.1.
- DTDP-L-rhamnose + Undecaprenyl diphosphate galactose → DTDP + H+ + Undecaprenyl diphosphate galactose-rhamnose in the cytosol. Rhamnosyl transferase, no gene assigned.
- GDP-D-mannose + Undecaprenyl diphosphate galactose-rhamnose → GDP + H+ + Undecaprenyl diphosphate galactose-rhamnose-mannose in the cytosol. Mannosyl transferase, no gene assigned.
- D-Glucose 1-phosphate + H+ + UTP → Diphosphate + UDPglucose in the cytosol. UTP-glucose-1-phosphate uridylyltransferase (irreversible) (EC 2.7.7.9), encoded by WP_092131705.1.
- H2O + 2 Nicotinamide adenine dinucleotide + UDPglucose → 3 H+ + 2 Nicotinamide adenine dinucleotide - reduced + UDP-D-glucuronate in the cytosol. UDPglucose 6-dehydrogenase (EC 1.1.1.22), encoded by WP_092131770.1.
- D-Fructose 6-phosphate + L-Glutamine → D-Glucosamine 6-phosphate + L-Glutamate in the cytosol. Glutamine-fructose-6-phosphate transaminase (EC 2.6.1.16), encoded by WP_092133405.1.
- D-Glucosamine 1-phosphate ⇌ D-Glucosamine 6-phosphate in the cytosol. Phosphoglucosamine mutase (EC 5.4.2.10), no gene assigned.
- D-Glutamate ⇌ L-Glutamate in the cytosol. Glutamate racemase (EC 5.1.1.3), encoded by WP_092136354.1.
- 2 Undecaprenyl-diphospho-N-acetylmuramoyl-(N-acetylglucosamine)-L-ala-D-glu-meso-2,6-diaminopimeloyl-D-ala-D-ala → 2 H+ + Two linked disacharide pentapeptide murein units (uncrosslinked, middle of chain) + 2 Undecaprenyl diphosphate in the extracellular space. Murein polymerizing transglycosylase, encoded by WP_092134888.1.
- Two linked disacharide pentapeptide murein units (uncrosslinked, middle of chain) → D-Alanine + Two disacharide linked murein units, pentapeptide crosslinked tetrapeptide (A2pm->D-ala) (middle of chain) in the extracellular space. Murein crosslinking transpeptidase 1A:(A2pm->D-ala) (periplasm), encoded by WP_092134888.1.
- Two linked disacharide pentapeptide murein units (uncrosslinked, middle of chain) → D-Alanyl-D-alanine + Two disacharide linked murein units, pentapeptide corsslinked tripeptide (A2pm->A2pm) (middle of chain) in the extracellular space. Murein crosslinking transpeptidase 1B:(A2pm->A2pm) (periplasm), encoded by WP_092134888.1.
- Two linked disacharide pentapeptide murein units (uncrosslinked, middle of chain) + Undecaprenyl-diphospho-N-acetylmuramoyl-(N-acetylglucosamine)-L-ala-D-glu-meso-2,6-diaminopimeloyl-D-ala-D-ala → H+ + Three linked disacharide pentapeptide murein units (uncrosslinked, middle of chain) + Undecaprenyl diphosphate in the extracellular space. Murein polymerizing transglycosylase 2 (three linked units), encoded by WP_092134888.1.
- Three linked disacharide pentapeptide murein units (uncrosslinked, middle of chain) → 2 D-Alanine + Three disacharide linked murein units (pentapeptide crosslinked tetrapeptide (A2pm->D-ala) tetrapeptide corsslinked tetrapeptide (A2pm->D-ala)) (middle of chain) in the extracellular space. Murein crosslinking transpeptidase 1A:(A2pm->D-ala) (periplasm), encoded by WP_092134888.1.
- H2O + Undecaprenyl diphosphate → H+ + Phosphate + Undecaprenyl phosphate in the extracellular space. Undecaprenyl-diphosphatase (periplasm), encoded by WP_092135160.1.
- H2O + Undecaprenyl diphosphate → H+ + Phosphate + Undecaprenyl phosphate in the cytosol. Undecaprenyl-diphosphatase, encoded by WP_092135160.1.
- 2 H+ + Undecaprenyl phosphate + UDPgalactose → UMP + Undecaprenyl diphosphate galactose in the cytosol. Undecaprenol-phosphate galactosephosphotransferase, no gene assigned.
- GDP-D-mannose + H2O → GMP + 2 H+ + D-Mannose 1-phosphate in the cytosol. GDP-mannose phyrophosphatase (EC 3.6.1.21), encoded by WP_092132900.1.
- GDP + H+ + D-Mannose 1-phosphate → GDP-D-mannose + Phosphate in the cytosol. Mannose-1-phosphate guanylyltransferase (GDP) (EC 2.7.7.22), encoded by WP_092133505.1.

Genes: WP_092133500.1, WP_092134338.1, WP_092134621.1, WP_092131071.1, WP_092135945.1, WP_092136071.1, WP_092133743.1, WP_092131018.1, WP_092133277.1, WP_092133006.1, WP_092134365.1, WP_092131696.1, WP_092133222.1, WP_092135062.1, WP_092131705.1, WP_092132900.1, WP_092133405.1, WP_092136354.1, WP_092133505.1, WP_092134888.1, WP_092134540.1, WP_092131813.1, WP_092135065.1, WP_092131818.1, WP_092135070.1, WP_092134537.1, WP_092132635.1, WP_092134546.1, WP_092134543.1, WP_092133911.1, WP_092134549.1, WP_092133958.1, WP_092135160.1, WP_092131770.1, WP_092133492.1

Subsystem: Cell Envelope Biosynthesis